Organism: Nonlabens xylanidelens. Proteins placed by automatic annotation (unreviewed entries).

Member: glucose-6-phosphate isomerase (EC 5.3.1.9). Genes: pgi (LY01_00829, A0A2S6IRV5)
  alpha-D-glucose 6-phosphate = beta-D-fructose 6-phosphate [RHEA:11816]
Member: triose-phosphate isomerase (EC 5.3.1.1). Genes: tpiA (LY01_01827, A0A2S6ILG1)
  D-glyceraldehyde 3-phosphate = dihydroxyacetone phosphate [RHEA:18585]
Member: phosphoenolpyruvate carboxykinase (ATP) (EC 4.1.1.49). Genes: pckA (LY01_00801, A0A2S6IS45)
  oxaloacetate + ATP = phosphoenolpyruvate + ADP + CO2 [RHEA:18617]

Pathway: gluconeogenesis (carbohydrate biosynthesis) in Nonlabens xylanidelens.
